A KEGG organism pathway
Organism: Mycobacterium paraintracellulare (Prokaryotes > Bacteria > Actinomycetota > Mycobacterium)
Derived from the reference map by orthology, which does not show that the pathway is active here.

Reactions
  L-4-Hydroxyphenylglycine + L-Arginine + L-Serine => Nocardicin G. 5 ATP + 3 L-4-Hydroxyphenylglycine + L-Arginine + L-Serine + H2O <=> 5 AMP + 5 Diphosphate + Nocardicin G + L-4-Hydroxyphenylglycyl-L-arginine (R10880). Catalysed by MbtH protein: OCQ_18680, OCQ_27520.
  L-Aspartate => 4-Phospho-L-aspartate. ATP + L-Aspartate <=> ADP + 4-Phospho-L-aspartate (R00480, EC 2.7.2.4). Catalysed by aspartate kinase: OCQ_03480.
  Sulfate => Adenylyl sulfate. ATP + Sulfate <=> Diphosphate + Adenylyl sulfate (R00529, EC 2.7.7.4). Catalysed by bifunctional enzyme CysN/CysC: OCQ_13270; sulfate adenylyltransferase subunit 2: OCQ_13260; sulfate adenylyltransferase: OCQ_12350.
  Pyruvate + L-Aspartate 4-semialdehyde => (2S,4S)-4-Hydroxy-2,3,4,5-tetrahydrodipicolinate. L-Aspartate 4-semialdehyde + Pyruvate <=> (2S,4S)-4-Hydroxy-2,3,4,5-tetrahydrodipicolinate + H2O (R10147, EC 4.3.3.7). Catalysed by 4-hydroxy-tetrahydrodipicolinate synthase: OCQ_14210, OCQ_33980, OCQ_35940.
  (2S,4S)-4-Hydroxy-2,3,4,5-tetrahydrodipicolinate => 2,3,4,5-Tetrahydrodipicolinate. 2,3,4,5-Tetrahydrodipicolinate + NAD+ + H2O <=> (2S,4S)-4-Hydroxy-2,3,4,5-tetrahydrodipicolinate + NADH + H+ (R04198, EC 1.17.1.8). Catalysed by 4-hydroxy-tetrahydrodipicolinate reductase: OCQ_36100, OCQ_36120.
  (2S,4S)-4-Hydroxy-2,3,4,5-tetrahydrodipicolinate => 2,3,4,5-Tetrahydrodipicolinate. 2,3,4,5-Tetrahydrodipicolinate + NADP+ + H2O <=> (2S,4S)-4-Hydroxy-2,3,4,5-tetrahydrodipicolinate + NADPH + H+ (R04199, EC 1.17.1.8). Catalysed by 4-hydroxy-tetrahydrodipicolinate reductase: OCQ_36100, OCQ_36120.

Other genes on the map
  OCQ_03490: aspartate-semialdehyde dehydrogenase [K00133; EC 1.2.1.11]

The pathway described above: Monobactam biosynthesis - Mycobacterium paraintracellulare
KEGG pathway mir00261
Class: Metabolism > Biosynthesis of other secondary metabolites
